Pyruvate metabolism - Glaciimonas sp. PAMC28666
KEGG pathway glc00620
Organism: Glaciimonas sp. PAMC28666 (Prokaryotes > Bacteria > Betaproteobacteria > Glaciimonas)
Genes are placed on KEGG's reference pathway by orthology. The organism may not use every step.
Class: Metabolism > Carbohydrate metabolism

[Pyruvate oxidation, pyruvate => acetyl-CoA (module M00307, complete in this genome)]
(1) Pyruvate + Thiamin diphosphate => 2-(alpha-Hydroxyethyl)thiamine diphosphate. Pyruvate + Thiamin diphosphate <=> 2-(alpha-Hydroxyethyl)thiamine diphosphate + CO2 (R00014, EC 1.2.4.1). Catalysed by pyruvate dehydrogenase E1 component: aceE (JQN73_13615), mdeB (JQN73_16465).
(2) 2-(alpha-Hydroxyethyl)thiamine diphosphate + Enzyme N6-(lipoyl)lysine <=> [Dihydrolipoyllysine-residue acetyltransferase] S-acetyldihydrolipoyllysine + Thiamin diphosphate (R03270, EC 1.2.4.1). Catalysed by pyruvate dehydrogenase E1 component: aceE, mdeB.
(3) [Dihydrolipoyllysine-residue acetyltransferase] S-acetyldihydrolipoyllysine <=> Acetyl-CoA + Enzyme N6-(dihydrolipoyl)lysine. Acetyl-CoA + Enzyme N6-(dihydrolipoyl)lysine <=> CoA + [Dihydrolipoyllysine-residue acetyltransferase] S-acetyldihydrolipoyllysine (R02569, EC 2.3.1.12). Catalysed by pyruvate dehydrogenase E2 component (dihydrolipoyllysine-residue acetyltransferase): aceF (JQN73_13620).
  Alternative to steps 1-3: Pyruvate => Acetyl-CoA. Pyruvate + CoA + NAD+ <=> Acetyl-CoA + CO2 + NADH + H+ (R00209, EC 1.2.1.104). Catalysed by pyruvate dehydrogenase E1 component: aceE, mdeB; dihydrolipoyl dehydrogenase: lpdA (JQN73_13630), lpdA (JQN73_19985); pyruvate dehydrogenase E2 component (dihydrolipoyllysine-residue acetyltransferase): aceF.
(4) Enzyme N6-(dihydrolipoyl)lysine <=> Enzyme N6-(lipoyl)lysine. Enzyme N6-(dihydrolipoyl)lysine + NAD+ <=> Enzyme N6-(lipoyl)lysine + NADH + H+ (R07618, EC 1.8.1.4). Catalysed by dihydrolipoyl dehydrogenase: lpdA.

[CAM (Crassulacean acid metabolism), dark (module M00168, complete in this genome)]
(1) Phosphoenolpyruvate + CO2 => Oxaloacetate. Orthophosphate + Oxaloacetate <=> H2O + Phosphoenolpyruvate + CO2 (R00345, EC 4.1.1.31). Catalysed by phosphoenolpyruvate carboxylase: ppc (JQN73_02570).
(2) Oxaloacetate <=> (S)-Malate. (S)-Malate + NAD+ <=> Oxaloacetate + NADH + H+ (R00342, EC 1.1.1.37). Catalysed by malate dehydrogenase: JQN73_19935.

[Further reactions]
  (S)-Malate <=> Pyruvate + CO2. (S)-Malate + NADP+ <=> Pyruvate + CO2 + NADPH + H+ (R00216, EC 1.1.1.40). Catalysed by malate dehydrogenase (oxaloacetate-decarboxylating)(NADP+): JQN73_12540, JQN73_15280.
  Acetyl-CoA <=> Acetyl phosphate. Acetyl-CoA + Orthophosphate <=> CoA + Acetyl phosphate (R00230, EC 2.3.1.8). Catalysed by phosphate acetyltransferase: pta (JQN73_01230).
  Pyruvate <=> Phosphoenolpyruvate. ATP + Pyruvate + H2O <=> AMP + Phosphoenolpyruvate + Orthophosphate (R00199, EC 2.7.9.2). Catalysed by pyruvate, water dikinase: ppsA (JQN73_18000).
  Phosphoenolpyruvate => Pyruvate. ATP + Pyruvate <=> ADP + Phosphoenolpyruvate (R00200, EC 2.7.1.40). Catalysed by pyruvate kinase: pyk (JQN73_05780), pyk (JQN73_14085).
  Acetate <=> Acetyl adenylate. ATP + Acetate <=> Diphosphate + Acetyl adenylate (R00316, EC 6.2.1.1). Catalysed by acetyl-CoA synthetase: acs (JQN73_02930), JQN73_15290, JQN73_20160.
  Acetyl adenylate <=> Acetyl-CoA. Acetyl adenylate + CoA <=> AMP + Acetyl-CoA (R00236, EC 6.2.1.1). Catalysed by acetyl-CoA synthetase: acs, JQN73_15290, JQN73_20160.
  Acetyl-CoA => Acetoacetyl-CoA. 2 Acetyl-CoA <=> CoA + Acetoacetyl-CoA (R00238, EC 2.3.1.9). Catalysed by acetyl-CoA C-acetyltransferase: JQN73_03230, JQN73_09045, JQN73_12590, JQN73_12760, JQN73_12765, JQN73_16800, JQN73_21765.
  Acetyl-CoA => (S)-Malate. (S)-Malate + CoA <=> Acetyl-CoA + H2O + Glyoxylate (R00472, EC 2.3.3.9). Catalysed by malate synthase: JQN73_00280.
  Acetyl-CoA => Malonyl-CoA. ATP + Acetyl-CoA + HCO3- <=> ADP + Orthophosphate + Malonyl-CoA (R00742, EC 6.4.1.2). Catalysed by acetyl-CoA carboxylase, biotin carboxylase subunit: accC (JQN73_12210); acetyl-CoA carboxylase carboxyl transferase subunit alpha: JQN73_01280; acetyl-CoA carboxylase carboxyl transferase subunit beta: JQN73_21240; acetyl-CoA carboxylase biotin carboxyl carrier protein: JQN73_12215.
  Acetyl-CoA => alpha-Isopropylmalate. alpha-Isopropylmalate + CoA <=> Acetyl-CoA + 3-Methyl-2-oxobutanoic acid + H2O (R01213, EC 2.3.3.13). Catalysed by 2-isopropylmalate synthase: leuA (JQN73_02630), JQN73_15580.
  (R)-Lactate => Pyruvate. (R)-Lactate + 2 Ferricytochrome c <=> Pyruvate + 2 Ferrocytochrome c + 2 H+ (R00197, EC 1.1.2.4). Catalysed by D-lactate dehydrogenase (cytochrome): JQN73_09705, JQN73_12010.
  Phosphoenolpyruvate => Pyruvate. Nucleoside triphosphate + Pyruvate <=> NDP + Phosphoenolpyruvate (R02320, EC 2.7.1.40). Catalysed by pyruvate kinase: pyk.
  Oxaloacetate <=> Phosphoenolpyruvate. GTP + Oxaloacetate <=> GDP + Phosphoenolpyruvate + CO2 (R00431, EC 4.1.1.32). Catalysed by phosphoenolpyruvate carboxykinase (GTP): JQN73_08700.
  Oxaloacetate <=> Phosphoenolpyruvate. ITP + Oxaloacetate <=> IDP + Phosphoenolpyruvate + CO2 (R00726, EC 4.1.1.32). Catalysed by phosphoenolpyruvate carboxykinase (GTP): JQN73_08700.
  (S)-Malate <=> Fumarate. (S)-Malate <=> Fumarate + H2O (R01082, EC 4.2.1.2). Catalysed by fumarate hydratase, class I: JQN73_02920; fumarate hydratase, class II: fumC (JQN73_04155).
  (S)-Lactate => Pyruvate. (S)-Lactate + 2 Ferricytochrome c <=> Pyruvate + 2 Ferrocytochrome c + 2 H+ (R00196, EC 1.1.2.3). Catalysed by L-lactate dehydrogenase (cytochrome): JQN73_00855.
  Ethanol <=> Acetaldehyde. Ethanol + NADP+ <=> Acetaldehyde + NADPH + H+ (R00746, EC 1.1.1.2). Catalysed by alcohol dehydrogenase (NADP+): JQN73_18565.
  Acetaldehyde <=> Acetate. Acetaldehyde + NADP+ + H2O <=> Acetate + NADPH + H+ (R00711, EC 1.2.1.-). Catalysed by aldehyde dehydrogenase: JQN73_04665.
  Ethanol <=> Acetaldehyde. Ethanol + NAD+ <=> Acetaldehyde + NADH + H+ (R00754, EC 1.1.1.1). Catalysed by S-(hydroxymethyl)glutathione dehydrogenase / alcohol dehydrogenase: JQN73_10425.
  (R)-S-Lactoylglutathione => (R)-Lactate. (R)-S-Lactoylglutathione + H2O <=> Glutathione + (R)-Lactate (R01736, EC 3.1.2.6). Catalysed by hydroxyacylglutathione hydrolase: gloB (JQN73_02785).
  (R)-Lactaldehyde <=> Methylglyoxal. (R)-Lactaldehyde + NAD+ <=> Methylglyoxal + NADH + H+ (R02527, EC 1.1.1.79). Catalysed by glyoxylate/hydroxypyruvate reductase: JQN73_09110.
  (R)-S-Lactoylglutathione <=> Methylglyoxal. (R)-S-Lactoylglutathione <=> Glutathione + Methylglyoxal (R02530, EC 4.4.1.5). Catalysed by lactoylglutathione lyase: gloA (JQN73_13350), JQN73_14095.
  Ethanol <=> Acetaldehyde. Ethanol + 2 Ferricytochrome c <=> 2 Ferrocytochrome c + Acetaldehyde + 2 H+ (R05198, EC 1.1.2.8). Catalysed by alcohol dehydrogenase (cytochrome c): JQN73_10440.
  Ethanol => Acetaldehyde. Ethanol + Ubiquinone <=> Acetaldehyde + Ubiquinol (R09479, EC 1.1.5.5). Catalysed by alcohol dehydrogenase (quinone), cytochrome c subunit: JQN73_09550.

[Other genes on the map]
  JQN73_08210: D-glycerate dehydrogenase [K00090; EC 1.1.1.79, 1.1.1.81, 1.1.1.215]
  JQN73_17185: D-glycerate dehydrogenase [K00090; EC 1.1.1.79, 1.1.1.81, 1.1.1.215]

[Modules complete in this genome]
  CAM (Crassulacean acid metabolism), dark (M00168)
  Pyruvate oxidation, pyruvate => acetyl-CoA (M00307)
